One subsystem of pAo_NRRL_5592 (panAsp-GEM), a genome-scale metabolic model of Aspergillus oryzae: 30 reactions and 45 genes.

1. Alanine-glyoxylate aminotransferase, EC 2.6.1.44
   L-alanine + glyoxylate ⇌ glycine + pyruvate  (mitochondrion)
   Genes: cluster_8530

2. Glycine dehydrogenase, EC 1.4.4.2
   glycine + lipoamide ⇌ CO2 + S-aminomethyldihydrolipoylprotein  (mitochondrion)
   Genes: cluster_682

3. Aminomethyltransferase, EC 2.1.2.10
   glycine + NAD(+) + tetrahydrofolate → CO2 + 5,10-methylenetetrahydrofolate + NADH + NH3  (mitochondrion)
   Genes: cluster_7954

4. Alanine-glyoxylate aminotransferase, EC 2.6.1.44
   L-alanine + glyoxylate ⇌ glycine + pyruvate  (cytoplasm)
   Genes: cluster_2162 or cluster_2969

5. Aminomethyltransferase, EC 2.1.2.10
   glycine + NAD(+) + tetrahydrofolate → CO2 + 5,10-methylenetetrahydrofolate + NADH + NH3  (cytoplasm)
   Genes: cluster_7954

6. Glycyl-tRNA synthetase, EC 6.1.1.14
   ATP + glycine + transfer RNA → AMP + glycyl-tRNA(Gly) + diphosphate  (cytoplasm)
   Genes: cluster_1067

7. Homoserine dehydrogenase, EC 1.1.1.3
   L-aspartate 4-semialdehyde + NADPH → L-homoserine + NADP(+)  (cytoplasm)
   Genes: cluster_11406

8. Homoserine kinase, EC 2.7.1.39
   ATP + L-homoserine → ADP + O-phospho-L-homoserine  (cytoplasm)
   Genes: cluster_11984

9. Threonine synthase, EC 4.2.3.1
   H2O + O-phospho-L-homoserine → phosphate + L-threonine  (cytoplasm)
   Genes: cluster_3363

10. Threonine aldolase, EC 4.1.2.5
   L-threonine → acetaldehyde + glycine  (cytoplasm)
   Genes: cluster_2520 or cluster_4900

11. Threonine dehydrogenase, EC 1.1.1.103
   NAD(+) + L-threonine → L-2-amino-3-oxobutanoate + NADH  (cytoplasm)
   Genes: cluster_11439 or cluster_7540

12. Spontaneous conversion
   L-2-amino-3-oxobutanoate → aminoacetone + CO2  (cytoplasm)

13. Copper amine oxidase, EC 1.4.3.21, 1.4.3.4, 1.4.3.6
   aminoacetone + H2O + oxygen → hydrogen peroxide + methylglyoxal + NH3  (cytoplasm)
   Genes: cluster_1525 or cluster_1530 or cluster_2318 or cluster_309 or cluster_3596 or cluster_4483

14. Threonine dehydratase, EC 4.3.1.19
   L-threonine → NH3 + 2-oxobutanoate  (cytoplasm)
   Genes: cluster_6983

15. Threonyl tRNA synthetase, EC 6.1.1.3
   ATP + L-threonine + transfer RNA → AMP + L-threonyl-tRNA(Thr) + diphosphate  (cytoplasm)
   Genes: cluster_1864

16. Homoserine dehydrogenase, EC 1.1.1.3
   L-aspartate 4-semialdehyde + NADH → L-homoserine + NAD(+)  (cytoplasm)
   Genes: cluster_11406

17. Phosphoglycerate dehydrogenase, EC 1.1.1.95
   3-phospho-D-glycerate + NAD(+) → NADH + 3-phosphonooxypyruvate  (cytoplasm)
   Genes: cluster_2129 or cluster_2329 or cluster_630 or cluster_7276

18. Phosphoserine aminotransferase, EC 2.6.1.52
   L-glutamate + 3-phosphonooxypyruvate → O-phospho-L-serine + 2-oxoglutarate  (cytoplasm)
   Genes: cluster_1908

19. Phosphoserine phosphatase, EC 3.1.3.3
   O-phospho-L-serine + H2O → phosphate + L-serine  (cytoplasm)
   Genes: cluster_13699 or cluster_8998

20. Cystathionine beta-synthase, EC 4.2.1.22
   L-homocysteine + L-serine → L-cystathionine + H2O  (cytoplasm)
   Genes: cluster_5515

21. Seryl-tRNA synthetase, EC 6.1.1.11
   ATP + L-serine + transfer RNA → AMP + L-seryl-tRNA(Ser) + diphosphate  (cytoplasm)
   Genes: cluster_2129 or cluster_3965

22. Selenocysteine synthase, EC 2.9.1.1
   L-seryl-tRNA(Ser) + selenophosphate → H2O + L-selenocysteinyl-tRNA(Sec) + phosphate  (cytoplasm)

23. Betaine aldehyde dehydrogenase, EC 1.2.1.8
   betaine aldehyde + H2O + NAD(+) → glycine betaine + NADH + hydrogen  (cytoplasm)
   Genes: cluster_2196 or cluster_8273

24. Betaine - homocysteine S-methyltransferase, EC 2.1.1.5
   glycine betaine + L-homocysteine → N,N-dimethylglycine + L-methionine  (cytoplasm)

25. Amine oxidase, EC 1.4.3.4
   aminoacetone + H2O + oxygen → hydrogen peroxide + methylglyoxal + NH3  (mitochondrion)
   Genes: cluster_1666 or cluster_1711 or cluster_3758 or cluster_40 or cluster_8758 or cluster_8819 or cluster_9223

26. Choline dehydrogenase, EC 1.1.99.1
   choline [cytoplasm] + FAD [mitochondrion] → betaine aldehyde [cytoplasm] + FADH2 [mitochondrion]
   Genes: cluster_4871

27. N,N-dimethylglycine oxidase, EC 1.5.99.2
   N,N-dimethylglycine + FAD + H2O → FADH2 + formaldehyde + sarcosine  (mitochondrion)
   Genes: cluster_3209

28. Sarcosine oxidase, EC 1.5.3.1
   H2O + oxygen + sarcosine → formaldehyde + glycine + hydrogen peroxide  (cytoplasm)
   Genes: cluster_9300 and cluster_11213

29. Threonine dehydratase, EC 4.3.1.19
   L-threonine → NH3 + 2-oxobutanoate  (mitochondrion)
   Genes: cluster_6673

30. Threonyl tRNA synthetase, EC 6.1.1.3
   ATP + L-threonine + transfer RNA → AMP + L-threonyl-tRNA(Thr) + diphosphate  (mitochondrion)
   Genes: cluster_1364

Genes: cluster_2129, cluster_2329, cluster_630, cluster_7276, cluster_1908, cluster_13699, cluster_8998, cluster_8530, cluster_2162, cluster_2969, cluster_11406, cluster_11984, cluster_3363, cluster_2520, cluster_4900, cluster_682, cluster_7954, cluster_11439, cluster_7540, cluster_1666, cluster_1711, cluster_3758, cluster_40, cluster_8758, cluster_8819, cluster_9223, cluster_1525, cluster_1530, cluster_2318, cluster_309, cluster_3596, cluster_4483, cluster_4871, cluster_2196, cluster_8273, cluster_3209, cluster_9300, cluster_11213, cluster_5515, cluster_6983, cluster_6673, cluster_3965, cluster_1067, cluster_1364, cluster_1864

Subsystem: Glycine, serine and threonine metabolism